# Acarbose and validamycin biosynthesis - Halomonas elongata
KEGG pathway hel00525
Organism: Halomonas elongata (Prokaryotes > Bacteria > other Gammaproteobacteria > Halomonas)
Genes are placed on KEGG's reference pathway by orthology. The organism may not use every step.
Class: Metabolism > Biosynthesis of other secondary metabolites

## Reactions
- D-Glucose 1-phosphate => dTDP-glucose. dTTP + D-Glucose 1-phosphate <=> Diphosphate + dTDP-glucose (R02328, EC 2.7.7.24). Catalysed by glucose-1-phosphate thymidylyltransferase: rmlA (HELO_2397).
- dTDP-glucose => dTDP-4-oxo-6-deoxy-D-glucose. dTDP-glucose <=> dTDP-4-oxo-6-deoxy-D-glucose + H2O (R06513, EC 4.2.1.46). Catalysed by dTDP-glucose 4,6-dehydratase: rffG (HELO_2396).
